Sulfur metabolism in Dactylosporangium aurantiacum NRRL B 8018
Subsystem of EMBL GEMs Dactylosporangium aurantiacum NRRL B 8018, a genome-scale metabolic model of Dactylosporangium aurantiacum NRRL B 8018. It holds 4 reactions and 3 genes.
The model file names no subsystems; reactions are grouped by the subsystem or pathway that their identifiers have in BiGG, VMH, KEGG or MetaCyc, so a group may be only a fragment of its pathway.

1. FMNH2 dependent monooxygenase
   Reduced FMN + O2 + Taurine => Aminoacetaldehyde + FMN + H+ + H2O + Sulfite  (cytosol)
   Genes: WP_033367144.1

2. Thiosulfate Reductase, EC 2.8.1.3
   2 Reduced glutathione + Thiosulfate <=> Oxidized glutathione + Hydrogen sulfide + Sulfite  (cytosol)

3. MSHAMID
   H2O + Bimane conjugated mycothiol (mtb) => 1D-myo-inositol 2-deoxy-D-glucopyranoside + Acetyl-cystine-bimane  (cytosol)
   Genes: WP_033357545.1

4. Mycothiol synthase
   Acetyl-CoA + Cys-1D-myo-inositol 2-deoxy-D-glucopyranoside => CoA + Mycothiol (reduced)  (cytosol)
   Genes: WP_033363483.1

Genes: WP_033367144.1, WP_033357545.1, WP_033363483.1